Biotin metabolism in Flavobacteria bacterium BBFL7
Subsystem of Flavobacteria_sp._BBFL7_SEED_model (yw595/SEED), a genome-scale metabolic model of Flavobacteria bacterium BBFL7. It holds 4 reactions and 4 genes.
The model file names no subsystems; reactions are grouped by the subsystem or pathway that their identifiers have in BiGG, VMH, KEGG or MetaCyc, so a group may be only a fragment of its pathway.

reaction | equation | compartment | EC | gene rule | PMID
rxn02297: 6-Carboxyhexanoyl-CoA:L-alanine C-carboxyhexanoyltransferase | L-Alanine + H+ + Pimeloyl-CoA → CoA + CO2 + 8-Amino-7-oxononanoate | cytosol | 2.3.1.47 | peg.2222 | -
rxn02312: S-Adenosyl-L-methionine:8-amino-7-oxononanoate aminotransferase | S-Adenosyl-L-methionine + 8-Amino-7-oxononanoate ⇌ 7-8-Diaminononanoate + S-Adenosyl-4-methylthio-2-oxobutanoate | cytosol | 2.6.1.62 | peg.2219 | -
rxn02277: 7,8-Diaminononanoate:carbon-dioxide cyclo-ligase | ATP + CO2 + 7-8-Diaminononanoate → ADP + Phosphate + 3 H+ + Dethiobiotin | cytosol | 6.3.3.3 | peg.2220 | -
rxn00792: Biotin:CoA ligase (AMP-forming) | PPi + Biotinyl-5-AMP → ATP + H+ + BIOT | cytosol | 6.2.1.11 | peg.1694 | -